L-leucine degradation in Eumeta japonica

Class: Amino-acid degradation. Proteins placed by automatic annotation (unreviewed entries).

Sub-pathway: (S)-3-hydroxy-3-methylglutaryl-CoA from 3-isovaleryl-CoA
Step 2 of 3: methylcrotonoyl-CoA carboxylase (EC 6.4.1.4). Genes: l(2)04524 (EVAR_77267_1, A0A4C1ULA5)
  3-methylbut-2-enoyl-CoA + hydrogencarbonate + ATP = 3-methyl-(2E)-glutaconyl-CoA + ADP + phosphate + H(+) [RHEA:13589]
